Inorganic Ion Transport and Metabolism in Corallococcus macrosporus
Subsystem of KBase model GCF_000219105.1, a genome-scale metabolic model of Corallococcus macrosporus. It holds 7 reactions and 17 genes.
The model file names no subsystems; reactions are grouped by the subsystem or pathway that their identifiers have in BiGG, VMH, KEGG or MetaCyc, so a group may be only a fragment of its pathway.

1. Cadmium-translocating P-type ATPase, EC 3.6.3.3, 3.6.3.46, 3.A.3.-.-
   H2O [cytosol] + ATP [cytosol] + Cd2+ [cytosol] → ADP [cytosol] + Phosphate [cytosol] + H+ [cytosol] + Cd2+ [extracellular space]
   Genes: LILAB_RS03715 and LILAB_RS35870 and LILAB_RS29055 and LILAB_RS00120 and LILAB_RS14810

2. phosphate-transporting ATPase, EC 3.6.3.27, 3.A.1.7.-, 7.3.2.1
   H2O [cytosol] + ATP [cytosol] + Phosphate [extracellular space] ⇌ ADP [cytosol] + 2 Phosphate [cytosol] + H+ [cytosol]
   Genes: LILAB_RS31410 and LILAB_RS31395 and LILAB_RS31400 and LILAB_RS31405

3. zinc transport via ABC system, EC 3.A.1.15.-, 7.2.2.s
   H2O [cytosol] + ATP [cytosol] + Zn2+ [extracellular space] → ADP [cytosol] + Phosphate [cytosol] + Zn2+ [cytosol] + H+ [cytosol]
   Genes: LILAB_RS22080 and LILAB_RS05565 and LILAB_RS22095

4. sulfate-transporting ATPase, EC 3.6.3.25
   H2O [cytosol] + ATP [cytosol] + Sulfate [extracellular space] → ADP [cytosol] + Phosphate [cytosol] + Sulfate [cytosol] + H+ [cytosol]
   Genes: LILAB_RS16860 or (LILAB_RS31560 and LILAB_RS31570 and LILAB_RS31555 and LILAB_RS31565)

5. ATP phosphohydrolase (ferric-ion-transporting), EC 3.6.3.30, 7.2.2.e
   H2O [cytosol] + ATP [cytosol] + fe3 [extracellular space] → ADP [cytosol] + Phosphate [cytosol] + H+ [cytosol] + fe3 [cytosol]

6. Mercury (Hg+2) ABC transporter
   H2O [cytosol] + ATP [cytosol] + Hg2+ [cytosol] → ADP [cytosol] + Phosphate [cytosol] + H+ [cytosol] + Hg2+ [extracellular space]
   Genes: LILAB_RS03715 and LILAB_RS35870 and LILAB_RS29055 and LILAB_RS00120 and LILAB_RS14810

7. thiosulfate transport via ABC system, EC 3.6.3.25, 7.3.2.d
   H2O [cytosol] + ATP [cytosol] + H2S2O3 [extracellular space] → ADP [cytosol] + Phosphate [cytosol] + H+ [cytosol] + H2S2O3 [cytosol]
   Genes: LILAB_RS31570 or LILAB_RS31555

Genes: LILAB_RS03715, LILAB_RS35870, LILAB_RS29055, LILAB_RS00120, LILAB_RS14810, LILAB_RS31410, LILAB_RS31395, LILAB_RS31400, LILAB_RS31405, LILAB_RS22080, LILAB_RS05565, LILAB_RS22095, LILAB_RS16860, LILAB_RS31560, LILAB_RS31570, LILAB_RS31555, LILAB_RS31565